Organism: Pyxidicoccus fallax. Proteins placed by automatic annotation (unreviewed entries).

Sub-pathway: (S)-ureidoglycolate from allantoate (aminidohydrolase route)
Step 1 of 1: allantoicase (EC 3.5.3.4). Genes: alc (HG543_26155, A0A848LKL6)
  allantoate + H2O = (S)-ureidoglycolate + urea [RHEA:11016]

Pathway: (S)-allantoin degradation (nitrogen metabolism) in Pyxidicoccus fallax.
